Organism: Bos taurus

Receptors in cell-cell communication lists:
1. FZD6: listed by ConnectomeDB2025; inferred from the human pair; PMID 30594556
2. LRP6: listed by ConnectomeDB2025; inferred from the human pair; PMID 30594556

Ligand: SMOC2